# Fructose and mannose metabolism - Amycolatopsis carbonis
KEGG pathway acab00051
Organism: Amycolatopsis carbonis (Prokaryotes > Bacteria > Actinomycetota > Amycolatopsis)
Derived from the reference map by orthology, which does not show that the pathway is active here.
Class: Metabolism > Carbohydrate metabolism

GDP-Man biosynthesis, Fru-6P => GDP-Man (module M01000, complete in this genome)
1) D-Fructose 6-phosphate <=> D-Mannose 6-phosphate. D-Mannose 6-phosphate <=> D-Fructose 6-phosphate (R00772, EC 5.3.1.8). Catalysed by mannose-6-phosphate isomerase: manA (QRX50_15400), QRX50_48480.
2) D-Mannose 6-phosphate <=> D-Mannose 1-phosphate (R01818, EC 5.4.2.8). Catalysed by phosphomannomutase: QRX50_02995, QRX50_15385.
3) D-Mannose 1-phosphate => GDP-mannose. GTP + D-Mannose 1-phosphate <=> Diphosphate + GDP-mannose (R00885, EC 2.7.7.13). Catalysed by mannose-1-phosphate guanylyltransferase: QRX50_02455.

Further reactions
* D-Fructose => D-Fructose 6-phosphate. ATP + D-Fructose <=> ADP + D-Fructose 6-phosphate (R00760, EC 2.7.1.4). Catalysed by fructokinase: QRX50_12805.
* D-Fructose 6-phosphate => D-Fructose 1,6-bisphosphate. ATP + D-Fructose 6-phosphate <=> ADP + D-Fructose 1,6-bisphosphate (R00756, EC 2.7.1.11). Catalysed by ATP-dependent phosphofructokinase / diphosphate-dependent phosphofructokinase: QRX50_44780.
* D-Fructose 1,6-bisphosphate => D-Fructose 6-phosphate. D-Fructose 1,6-bisphosphate + H2O <=> D-Fructose 6-phosphate + Orthophosphate (R00762, EC 3.1.3.11). Catalysed by fructose-1,6-bisphosphatase II: glpX (QRX50_15160).
* D-Fructose 6-phosphate <=> D-Fructose 1,6-bisphosphate. Diphosphate + D-Fructose 6-phosphate <=> Orthophosphate + D-Fructose 1,6-bisphosphate (R00764, EC 2.7.1.90). Catalysed by ATP-dependent phosphofructokinase / diphosphate-dependent phosphofructokinase: QRX50_44780.
* D-Fructose 1,6-bisphosphate <=> D-Glyceraldehyde 3-phosphate. D-Fructose 1,6-bisphosphate <=> Glycerone phosphate + D-Glyceraldehyde 3-phosphate (R01068, EC 4.1.2.13). Catalysed by fructose-bisphosphate aldolase, class II: fbaA (QRX50_09410), QRX50_42870.
* D-Glyceraldehyde 3-phosphate <=> Glycerone phosphate (R01015, EC 5.3.1.1). Catalysed by triosephosphate isomerase (TIM): tpiA (QRX50_42990).
* D-Fructose 1-phosphate <=> Glycerone phosphate + D-Glyceraldehyde (R02568, EC 4.1.2.13). Catalysed by fructose-bisphosphate aldolase, class II: fbaA, QRX50_42870.
* GDP-mannose => GDP-D-mannuronate. GDP-mannose + H2O + 2 NAD+ <=> GDP-D-mannuronate + 2 NADH + 2 H+ (R00880, EC 1.1.1.132). Catalysed by GDP-mannose 6-dehydrogenase: QRX50_04675.
* L-Rhamnose <=> L-Rhamnulose (R02437, EC 5.3.1.14). Catalysed by L-rhamnose isomerase / sugar isomerase: rhaI (QRX50_34715).
* L-Rhamnulose => L-Rhamnulose 1-phosphate. ATP + L-Rhamnulose <=> ADP + L-Rhamnulose 1-phosphate (R03014, EC 2.7.1.5). Catalysed by rhamnulokinase: QRX50_34700.
* D-Sorbitol <=> D-Fructose. D-Sorbitol + NAD+ <=> D-Fructose + NADH + H+ (R00875, EC 1.1.1.14). Catalysed by L-iditol 2-dehydrogenase: QRX50_10285.
* alpha-D-Glucose <=> D-Fructose (R00878, EC 5.3.1.5). Catalysed by xylose isomerase: xylA (QRX50_21990).
* D-Sorbitol => alpha-D-Glucose. D-Sorbitol + Oxygen <=> alpha-D-Glucose + Hydrogen peroxide (R11620, EC 1.1.3.41). Catalysed by alditol oxidase: QRX50_40170.
* L-Fucose <=> L-Fuculose (R03163, EC 5.3.1.25, 5.3.1.3). Catalysed by L-fucose/D-arabinose isomerase: QRX50_41910.
* L-Fuculose 1-phosphate => (S)-Lactaldehyde + Glycerone phosphate. L-Fuculose 1-phosphate <=> Glycerone phosphate + (S)-Lactaldehyde (R02262, EC 4.1.2.17). Catalysed by L-fuculose-phosphate aldolase: QRX50_11660.
* D-Allose 6-phosphate <=> D-Allulose 6-phosphate (R09030, EC 5.3.1.6). Catalysed by ribose 5-phosphate isomerase B: QRX50_21685, QRX50_37810, QRX50_49145.
* L-Fucose => L-Fucono-1,5-lactone. L-Fucose + NAD+ <=> L-Fucono-1,5-lactone + NADH + H+ (R08926, EC 1.1.1.122). Catalysed by D-threo-aldose 1-dehydrogenase: QRX50_47480.
* L-Fucono-1,5-lactone => L-Fuconate. L-Fucono-1,5-lactone + H2O <=> L-Fuconate (R10689, EC 3.1.1.120). Catalysed by L-fucono-1,5-lactonase: QRX50_38950, QRX50_47475.
* L-Fuconate => 2-Dehydro-3-deoxy-L-fuconate. L-Fuconate <=> 2-Dehydro-3-deoxy-L-fuconate + H2O (R03688, EC 4.2.1.68). Catalysed by L-fuconate dehydratase: QRX50_47515.
* D-Mannitol 1-phosphate <=> Mannitol. D-Mannitol 1-phosphate + H2O <=> Mannitol + Orthophosphate (R02167, EC 3.1.3.22). Catalysed by mannitol-1-/sugar-/sorbitol-6-phosphatase: QRX50_43380.

Modules complete in this genome
* GDP-Man biosynthesis, Fru-6P => GDP-Man (M01000)
